One subsystem of EMBL GEMs Rhizobium gallicum bv gallicum R602, a genome-scale metabolic model of Rhizobium gallicum bv gallicum R602: 9 reactions and 23 genes.
The model file names no subsystems; reactions are grouped by the subsystem or pathway that their identifiers have in BiGG, VMH, KEGG or MetaCyc, so a group may be only a fragment of its pathway.

1. Alanyl aminopeptidase (cys-gly), EC 3.4.13.18
   Cys-Gly + H2O => L-Cysteine + Glycine  (cytosol)
   Genes: WP_039843578.1 or WP_039844369.1 or WP_039846703.1 or WP_040113991.1

2. Cysteine Desulfhydrase, EC 4.4.1.8
   L-Cysteine + H2O => Hydrogen sulfide + Ammonium + Pyruvate  (cytosol)
   Genes: WP_039843872.1 or WP_039844784.1 or WP_040114282.1

3. Cysteine synthase, EC 2.5.1.65
   O-Acetyl-L-serine + Hydrogen sulfide => Acetate + L-Cysteine + H+  (cytosol)
   Genes: WP_039843657.1 or WP_039844546.1 or WP_039844686.1 or WP_040114293.1 or WP_040115230.1

4. Sulfate adenyltransferase, EC 2.7.7.4
   ATP + GTP + H2O + Sulfate => Adenosine 5'-phosphosulfate + GDP + Phosphate + Diphosphate  (cytosol)
   Genes: WP_039844630.1 or (WP_039844231.1 and WP_039844232.1) or (WP_039844231.1 and WP_040114229.1)

5. Adenylyl-sulfate kinase, EC 2.7.1.25
   Adenosine 5'-phosphosulfate + ATP => ADP + H+ + 3'-Phosphoadenylyl sulfate  (cytosol)

6. Phosphoadenylyl-sulfate reductase (glutaredoxin), EC 1.8.4.8
   Glutaredoxin (reduced) + 3'-Phosphoadenylyl sulfate => Glutaredoxin (oxidized) + 2 H+ + Adenosine 3',5'-bisphosphate + Sulfite  (cytosol)
   Genes: WP_039845022.1 or WP_039846253.1

7. 3',5'-bisphosphate nucleotidase, EC 3.1.3.7
   H2O + Adenosine 3',5'-bisphosphate => AMP + Phosphate  (cytosol)
   Genes: WP_039844715.1 or WP_039845687.1

8. Serine O-acetyltransferase, EC 2.3.1.30
   Acetyl-CoA + L-Serine <=> O-Acetyl-L-serine + CoA  (cytosol)
   Genes: WP_039844787.1 or WP_040116186.1

9. O-acetyl-L-serine sulfhydrylase, EC 2.5.1.47
   O-Acetyl-L-serine + Thiosulfate => Acetate + S-Sulfo-L-cysteine  (cytosol)
   Genes: WP_040116142.1

Genes: WP_039843578.1, WP_039844369.1, WP_039846703.1, WP_040113991.1, WP_039844715.1, WP_039845687.1, WP_039843872.1, WP_039844784.1, WP_040114282.1, WP_039843657.1, WP_039844546.1, WP_039844686.1, WP_040114293.1, WP_040115230.1, WP_039845022.1, WP_039846253.1, WP_039844630.1, WP_039844231.1, WP_039844232.1, WP_040114229.1, WP_039844787.1, WP_040116186.1, WP_040116142.1

Subsystem: Cysteine Metabolism